[NiFe] hydrogenase maturation in Sinosporangium album

Class: Protein modification. Proteins placed by automatic annotation (unreviewed entries).

Member. Genes: SAMN05421505_13249 (A0A1G8HJ48)
  C-terminal L-cysteinyl-[HypE protein] + carbamoyl phosphate + ATP + H2O = C-terminal S-carboxamide-L-cysteinyl-[HypE protein] + AMP + phosphate + diphosphate + H(+) [RHEA:55636]
